Solute transport > carrier-mediated transport > MFS superfamily > DHA-1 family
Tripterygium wilfordii, MapMan bin assignment (PLAZA 5.0)

Identifier: 24.2.2.2
Parent bin: Solute transport > carrier-mediated transport > MFS superfamily
Child terms with annotated genes: Solute transport > carrier-mediated transport > MFS superfamily > DHA-1 family > metal chelator transporter (ZIF/TOM) (5); Solute transport > carrier-mediated transport > MFS superfamily > DHA-1 family > metal chelator transporter (TCR) (5); Solute transport > carrier-mediated transport > MFS superfamily > DHA-1 family > phosphate transporter (PHT5) (3)

Solute transport > carrier-mediated transport > MFS superfamily > DHA-1 family > metal chelator transporter (ZIF/TOM) (5):
- TWI38G0510
- TWI38G0532
- TWI38G2097
- TWI63G0279
- TWI79G1578

Solute transport > carrier-mediated transport > MFS superfamily > DHA-1 family > metal chelator transporter (TCR) (5):
- TWI31G0114
- TWI79G1751
- TWI12G1143
- TWI56G1260
- TWI63G1122

Solute transport > carrier-mediated transport > MFS superfamily > DHA-1 family > phosphate transporter (PHT5) (3):
TWI14G1404, TWI60G1117, TWI81G0964
